Glutamine biosynthesis I

Organism: Brassica oleracea
Source: Plant Reactome R-BOL-1119293; GO: L-glutamine biosynthetic process (GO:1901704)

Inferred computationally, by protein orthology, from the curated rice pathway; names of forms and residue numbers follow that pathway's proteins.

Parent pathway: Amino acid biosynthesis

Steps (the source gives no order):

Step 1. Formation of L-Gln from L-Glu in cytosol
Reaction: NH3 + ATP + L-Glu => ADP + L-Gln + Pi
Location: cytosol
Catalysed by: Homologues of glutamate-ammonia ligase, glutamine synthetase activity (EC 6.3.1.2)
Where:
  L-Glu = L-glutamate(1-)
  L-Gln = L-glutamine zwitterion
  Homologues of glutamate-ammonia ligase = any of LOC106295911, Bo8g107520, LOC106328762, LOC106298793, LOC106342476
Leads on, in another pathway, to: L-glutamine+2-oxaloglutarate+ 2 reduced ferredoxins->2 L-glutamate+2 oxidized ferredoxins (in Glutamate biosynthesis V); glutamate synthesis (NADH dependent) plastidic (in Glutamate biosynthesis IV)

Step 2. Formation of L-Gln from L-Glu in plastid
Reaction: ATP + L-Glu + NH3 => ADP + L-Gln + Pi
Location: plastid stroma
Catalysed by: Homologues of glutamate-ammonia ligase, glutamine synthetase activity (EC 6.3.1.2)
Leads on, in another pathway, to: Conversion of L-Gln to L-Glu catalyzed by NADH-GOGAT (in Ammonia assimilation cycle); Conversion of L-Gln to L-Glu catalyzed by Fd-GOGAT (in Ammonia assimilation cycle)

Members (7): Bo8g107520, LOC106295911, LOC106298793, LOC106312454, LOC106328762, LOC106342476, LOC106342670